Photosynthesis > photophosphorylation > photosystem I > LHC-I complex > component LHCa5
Solanum lycopersicum, MapMan bin assignment (PLAZA 5.0)

Identifier: 1.1.4.1.5
Parent bin: Photosynthesis > photophosphorylation > photosystem I > LHC-I complex

Genes assigned to this bin (1):
- LOC101257186 (photosystem I chlorophyll a/b-binding protein 5, chloroplastic)
